A KEGG organism pathway
Organism: Rhizobium sp. Kim5 (Prokaryotes > Bacteria > Alphaproteobacteria > Rhizobium)
Derived from the reference map by orthology, which does not show that the pathway is active here.

Reaction sequence 1:
1) Pyruvate + Thiamin diphosphate => 2-(alpha-Hydroxyethyl)thiamine diphosphate. Pyruvate + Thiamin diphosphate <=> 2-(alpha-Hydroxyethyl)thiamine diphosphate + CO2 (R00014, EC 1.2.4.1). Catalysed by pyruvate dehydrogenase E1 component subunit alpha: pdhA (Kim5_CH02090); pyruvate dehydrogenase E1 component subunit beta: pdhB (Kim5_CH02091).
2) 2-(alpha-Hydroxyethyl)thiamine diphosphate + Enzyme N6-(lipoyl)lysine <=> [Dihydrolipoyllysine-residue acetyltransferase] S-acetyldihydrolipoyllysine + Thiamin diphosphate (R03270, EC 1.2.4.1). Catalysed by pyruvate dehydrogenase E1 component subunit alpha: pdhA; pyruvate dehydrogenase E1 component subunit beta: pdhB.
3) [Dihydrolipoyllysine-residue acetyltransferase] S-acetyldihydrolipoyllysine => Acetyl-CoA + Enzyme N6-(dihydrolipoyl)lysine. Acetyl-CoA + Enzyme N6-(dihydrolipoyl)lysine <=> CoA + [Dihydrolipoyllysine-residue acetyltransferase] S-acetyldihydrolipoyllysine (R02569, EC 2.3.1.12). Catalysed by pyruvate dehydrogenase E2 component (dihydrolipoyllysine-residue acetyltransferase): pdhC (Kim5_CH02092).
- Alternative to steps 1-3: Pyruvate => Acetyl-CoA. Pyruvate + CoA + NAD+ <=> Acetyl-CoA + CO2 + NADH + H+ (R00209, EC 1.2.1.104). Catalysed by pyruvate dehydrogenase E1 component subunit alpha: pdhA; pyruvate dehydrogenase E1 component subunit beta: pdhB; dihydrolipoyl dehydrogenase: lpdA (Kim5_CH02095), Kim5_CH04241, lpdV (Kim5_PD00073); pyruvate dehydrogenase E2 component (dihydrolipoyllysine-residue acetyltransferase): pdhC.
4) Enzyme N6-(dihydrolipoyl)lysine <=> Enzyme N6-(lipoyl)lysine. Enzyme N6-(dihydrolipoyl)lysine + NAD+ <=> Enzyme N6-(lipoyl)lysine + NADH + H+ (R07618, EC 1.8.1.4). Catalysed by dihydrolipoyl dehydrogenase: lpdA, Kim5_CH04241, lpdV.

Reaction sequence 2:
1) Octanoyl-[acp] => [Lipoyl-carrier protein E2]-N6-octanoyl-L-lysine. Octanoyl-[acp] + Lipoyl-carrier protein E2 <=> [Lipoyl-carrier protein E2]-N6-octanoyl-L-lysine + Acyl-carrier protein (R12427, EC 2.3.1.181). Catalysed by lipoyl(octanoyl) transferase: lipB (Kim5_CH02358).
2) [Lipoyl-carrier protein E2]-N6-octanoyl-L-lysine => Enzyme N6-(dihydrolipoyl)lysine. [Lipoyl-carrier protein E2]-N6-octanoyl-L-lysine + [Fe-S] cluster scaffold protein carrying a [4Fe-4S]2+ cluster + 2 S-Adenosyl-L-methionine + 2 Reduced [2Fe-2S] ferredoxin + 8 H+ <=> Enzyme N6-(dihydrolipoyl)lysine + [Fe-S] cluster scaffold protein + 2 Hydrogen sulfide + 4 Fe2+ + 2 L-Methionine + 2 5'-Deoxyadenosine + 2 Oxidized [2Fe-2S] ferredoxin (R12423, EC 2.8.1.8). Catalysed by lipoyl synthase: lipA (Kim5_CH02098).
3) From the substrate of step 1: Octanoyl-[acp] => [Glycine cleavage system H]-N6-octanoyl-L-lysine. Octanoyl-[acp] + Glycine cleavage system H <=> [Glycine cleavage system H]-N6-octanoyl-L-lysine + Acyl-carrier protein (R12428, EC 2.3.1.181). Catalysed by lipoyl(octanoyl) transferase: lipB.
4) [Glycine cleavage system H]-N6-octanoyl-L-lysine => Dihydrolipoylprotein. [Glycine cleavage system H]-N6-octanoyl-L-lysine + [Fe-S] cluster scaffold protein carrying a [4Fe-4S]2+ cluster + 2 S-Adenosyl-L-methionine + 2 Reduced [2Fe-2S] ferredoxin + 8 H+ <=> Dihydrolipoylprotein + [Fe-S] cluster scaffold protein + 2 Hydrogen sulfide + 4 Fe2+ + 2 L-Methionine + 2 5'-Deoxyadenosine + 2 Oxidized [2Fe-2S] ferredoxin (R12424, EC 2.8.1.8). Catalysed by lipoyl synthase: lipA.

Reaction sequence 3:
1) Glycine + Lipoylprotein <=> [Protein]-S8-aminomethyldihydrolipoyllysine + CO2 (R03425, EC 1.4.4.2). Catalysed by glycine cleavage system P protein (glycine dehydrogenase): gcvP (Kim5_CH02379).
2) [Protein]-S8-aminomethyldihydrolipoyllysine + Tetrahydrofolate <=> Dihydrolipoylprotein + 5,10-Methylenetetrahydrofolate + Ammonia (R04125, EC 2.1.2.10). Catalysed by glycine cleavage system T protein (aminomethyltransferase): gcvT (Kim5_CH02377).
3) Dihydrolipoylprotein <=> Lipoylprotein. Dihydrolipoylprotein + NAD+ <=> Lipoylprotein + NADH + H+ (R03815, EC 1.8.1.4). Catalysed by dihydrolipoyl dehydrogenase: lpdA, Kim5_CH04241, lpdV.
4) From the substrate of step 2: Glycine + Tetrahydrofolate => Ammonia + 5,10-Methylenetetrahydrofolate. Glycine + Tetrahydrofolate + NAD+ <=> 5,10-Methylenetetrahydrofolate + Ammonia + CO2 + NADH + H+ (R01221, EC 1.4.1.27). Catalysed by glycine cleavage system P protein (glycine dehydrogenase): gcvP; dihydrolipoyl dehydrogenase: lpdA, Kim5_CH04241, lpdV; glycine cleavage system T protein (aminomethyltransferase): gcvT; glycine cleavage system H protein: gcvH (Kim5_CH02378).

Further reactions:
- Links Enzyme N6-(dihydrolipoyl)lysine + 2-Methylpropanoyl-CoA and [Dihydrolipoyllysine-residue (2-methylpropanoyl)transferase] S-(2-methylpropanoyl)dihydrolipoyllysine. 2-Methylpropanoyl-CoA + Enzyme N6-(dihydrolipoyl)lysine <=> CoA + [Dihydrolipoyllysine-residue (2-methylpropanoyl)transferase] S-(2-methylpropanoyl)dihydrolipoyllysine (R02662, EC 2.3.1.168). Catalysed by 2-oxoisovalerate dehydrogenase E2 component (dihydrolipoyl transacylase): bkdB (Kim5_PD00072).
- Links Enzyme N6-(dihydrolipoyl)lysine + (S)-2-Methylbutanoyl-CoA and [Dihydrolipoyllysine-residue (2-methylpropanoyl)transferase] S-(2-methylbutanoyl)dihydrolipoyllysine. (S)-2-Methylbutanoyl-CoA + Enzyme N6-(dihydrolipoyl)lysine <=> CoA + [Dihydrolipoyllysine-residue (2-methylpropanoyl)transferase] S-(2-methylbutanoyl)dihydrolipoyllysine (R03174, EC 2.3.1.168). Catalysed by 2-oxoisovalerate dehydrogenase E2 component (dihydrolipoyl transacylase): bkdB.
- Links Enzyme N6-(dihydrolipoyl)lysine + 3-Methylbutanoyl-CoA and [Dihydrolipoyllysine-residue (2-methylpropanoyl)transferase] S-(3-methylbutanoyl)dihydrolipoyllysine. 3-Methylbutanoyl-CoA + Enzyme N6-(dihydrolipoyl)lysine <=> CoA + [Dihydrolipoyllysine-residue (2-methylpropanoyl)transferase] S-(3-methylbutanoyl)dihydrolipoyllysine (R04097, EC 2.3.1.168). Catalysed by 2-oxoisovalerate dehydrogenase E2 component (dihydrolipoyl transacylase): bkdB.
- 2-Oxoglutarate + Thiamin diphosphate => 3-Carboxy-1-hydroxypropyl-ThPP. 2-Oxoglutarate + Thiamin diphosphate <=> 3-Carboxy-1-hydroxypropyl-ThPP + CO2 (R00621, EC 1.2.4.2). Catalysed by 2-oxoglutarate dehydrogenase E1 component: sucA (Kim5_CH04248).
- 3-Carboxy-1-hydroxypropyl-ThPP + Enzyme N6-(lipoyl)lysine <=> [Dihydrolipoyllysine-residue succinyltransferase] S-succinyldihydrolipoyllysine + Thiamin diphosphate (R03316, EC 1.2.4.2). Catalysed by 2-oxoglutarate dehydrogenase E1 component: sucA.
- Links Thiamin diphosphate + 3-Methyl-2-oxobutanoic acid and 2-Methyl-1-hydroxypropyl-ThPP. 3-Methyl-2-oxobutanoic acid + Thiamin diphosphate <=> 2-Methyl-1-hydroxypropyl-ThPP + CO2 (R07599, EC 1.2.4.4). Catalysed by 2-oxoisovalerate dehydrogenase E1 component subunit alpha: bkdA1 (Kim5_PD00070); 2-oxoisovalerate dehydrogenase E1 component subunit beta: bkdA2 (Kim5_PD00071).
- Links 2-Methyl-1-hydroxypropyl-ThPP + Enzyme N6-(lipoyl)lysine and Thiamin diphosphate + [Dihydrolipoyllysine-residue (2-methylpropanoyl)transferase] S-(2-methylpropanoyl)dihydrolipoyllysine. 2-Methyl-1-hydroxypropyl-ThPP + Enzyme N6-(lipoyl)lysine <=> [Dihydrolipoyllysine-residue (2-methylpropanoyl)transferase] S-(2-methylpropanoyl)dihydrolipoyllysine + Thiamin diphosphate (R07600, EC 1.2.4.4). Catalysed by 2-oxoisovalerate dehydrogenase E1 component subunit alpha: bkdA1; 2-oxoisovalerate dehydrogenase E1 component subunit beta: bkdA2.
- Links Thiamin diphosphate + 4-Methyl-2-oxopentanoate and 3-Methyl-1-hydroxybutyl-ThPP. 4-Methyl-2-oxopentanoate + Thiamin diphosphate <=> 3-Methyl-1-hydroxybutyl-ThPP + CO2 (R07601, EC 1.2.4.4). Catalysed by 2-oxoisovalerate dehydrogenase E1 component subunit alpha: bkdA1; 2-oxoisovalerate dehydrogenase E1 component subunit beta: bkdA2.
- Links 3-Methyl-1-hydroxybutyl-ThPP + Enzyme N6-(lipoyl)lysine and Thiamin diphosphate + [Dihydrolipoyllysine-residue (2-methylpropanoyl)transferase] S-(3-methylbutanoyl)dihydrolipoyllysine. 3-Methyl-1-hydroxybutyl-ThPP + Enzyme N6-(lipoyl)lysine <=> [Dihydrolipoyllysine-residue (2-methylpropanoyl)transferase] S-(3-methylbutanoyl)dihydrolipoyllysine + Thiamin diphosphate (R07602, EC 1.2.4.4). Catalysed by 2-oxoisovalerate dehydrogenase E1 component subunit alpha: bkdA1; 2-oxoisovalerate dehydrogenase E1 component subunit beta: bkdA2.
- Links Thiamin diphosphate + (S)-3-Methyl-2-oxopentanoic acid and 2-Methyl-1-hydroxybutyl-ThPP. (S)-3-Methyl-2-oxopentanoic acid + Thiamin diphosphate <=> 2-Methyl-1-hydroxybutyl-ThPP + CO2 (R07603, EC 1.2.4.4). Catalysed by 2-oxoisovalerate dehydrogenase E1 component subunit alpha: bkdA1; 2-oxoisovalerate dehydrogenase E1 component subunit beta: bkdA2.
- Links 2-Methyl-1-hydroxybutyl-ThPP + Enzyme N6-(lipoyl)lysine and Thiamin diphosphate + [Dihydrolipoyllysine-residue (2-methylpropanoyl)transferase] S-(2-methylbutanoyl)dihydrolipoyllysine. 2-Methyl-1-hydroxybutyl-ThPP + Enzyme N6-(lipoyl)lysine <=> [Dihydrolipoyllysine-residue (2-methylpropanoyl)transferase] S-(2-methylbutanoyl)dihydrolipoyllysine + Thiamin diphosphate (R07604, EC 1.2.4.4). Catalysed by 2-oxoisovalerate dehydrogenase E1 component subunit alpha: bkdA1; 2-oxoisovalerate dehydrogenase E1 component subunit beta: bkdA2.
- [Dihydrolipoyllysine-residue succinyltransferase] S-glutaryldihydrolipoyllysine => Enzyme N6-(dihydrolipoyl)lysine + Glutaryl-CoA. Glutaryl-CoA + Enzyme N6-(dihydrolipoyl)lysine <=> CoA + [Dihydrolipoyllysine-residue succinyltransferase] S-glutaryldihydrolipoyllysine (R02571, EC 2.3.1.61). Catalysed by 2-oxoglutarate dehydrogenase E2 component (dihydrolipoamide succinyltransferase): sucB (Kim5_CH04246).
- [Dihydrolipoyllysine-residue succinyltransferase] S-succinyldihydrolipoyllysine => Succinyl-CoA + Enzyme N6-(dihydrolipoyl)lysine. Succinyl-CoA + Enzyme N6-(dihydrolipoyl)lysine <=> CoA + [Dihydrolipoyllysine-residue succinyltransferase] S-succinyldihydrolipoyllysine (R02570, EC 2.3.1.61). Catalysed by 2-oxoglutarate dehydrogenase E2 component (dihydrolipoamide succinyltransferase): sucB.

The pathway described above: Lipoic acid metabolism - Rhizobium sp. Kim5
KEGG pathway rhk00785
Class: Metabolism > Metabolism of cofactors and vitamins

Modules complete in this genome:
- Glycine cleavage system (M00621)
- Pyruvate oxidation, pyruvate => acetyl-CoA (M00307)
- Lipoic acid biosynthesis, plants and bacteria, octanoyl-ACP => dihydrolipoyl-E2/H (M00881)
